L-threonine biosynthesis in Candidatus Nitrososphaera gargensis Ga9.2

Class: Amino-acid biosynthesis. Proteins placed by automatic annotation (unreviewed entries).

Sub-pathway: L-threonine from L-aspartate
Step 1 of 5: aspartate kinase (EC 2.7.2.4). Genes: thrA (Ngar_c25250, K0IJQ1)
  L-aspartate + ATP = 4-phospho-L-aspartate + ADP [RHEA:23776]
Step 4 of 5: homoserine kinase (EC 2.7.1.39). Genes: thrB (Ngar_c21970, K0IKR7)
  L-homoserine + ATP = O-phospho-L-homoserine + ADP + H(+) [RHEA:13985]
Step 5 of 5: threonine synthase (EC 4.2.3.1). Genes: thrC2 (Ngar_c35950, K0ILM4)
  O-phospho-L-homoserine + H2O = L-threonine + phosphate [RHEA:10840]

Not placed at a step:
Other members. Genes: asd (Ngar_c01110, K0I718), hom (Ngar_c16950, K0II55)
